A KEGG organism pathway
Organism: Fibrella aestuarina (Prokaryotes > Bacteria > Bacteroidota > Fibrella)
Projected from a reference pathway through KEGG orthologs, so not all of it need apply to this organism.

[Reaction sequence 1]
1) L-Glutamate => L-Glutamyl-tRNA(Glu). tRNA(Glu) + L-Glutamate + ATP <=> L-Glutamyl-tRNA(Glu) + Diphosphate + AMP (R05578, EC 6.1.1.17). Catalysed by glutamyl-tRNA synthetase: FAES_0972, FAES_3906.
2) L-Glutamyl-tRNA(Glu) => (S)-4-Amino-5-oxopentanoate. L-Glutamyl-tRNA(Glu) + NADPH + H+ <=> (S)-4-Amino-5-oxopentanoate + tRNA(Glu) + NADP+ (R04109, EC 1.2.1.70). Catalysed by glutamyl-tRNA reductase: FAES_1027.
3) (S)-4-Amino-5-oxopentanoate => 5-Aminolevulinate. 5-Aminolevulinate <=> (S)-4-Amino-5-oxopentanoate (R02272, EC 5.4.3.8). Catalysed by glutamate-1-semialdehyde 2,1-aminomutase: FAES_4181.
4) 5-Aminolevulinate => Porphobilinogen. 2 5-Aminolevulinate <=> Porphobilinogen + 2 H2O (R00036, EC 4.2.1.24). Catalysed by porphobilinogen synthase: FAES_4954.
5) Porphobilinogen => Hydroxymethylbilane. 4 Porphobilinogen + H2O <=> Hydroxymethylbilane + 4 Ammonia (R00084, EC 2.5.1.61). Catalysed by hydroxymethylbilane synthase: FAES_0235.
6) Hydroxymethylbilane => Uroporphyrinogen III. Hydroxymethylbilane <=> Uroporphyrinogen III + H2O (R03165, EC 4.2.1.75). Catalysed by uroporphyrinogen-III synthase: FAES_1935.
7) Uroporphyrinogen III => Coproporphyrinogen III. Uroporphyrinogen III <=> Coproporphyrinogen III + 4 CO2 (R03197, EC 4.1.1.37). Catalysed by uroporphyrinogen decarboxylase: FAES_1208.
8) Coproporphyrinogen III => Protoporphyrinogen IX. Coproporphyrinogen III + Oxygen <=> Protoporphyrinogen IX + 2 CO2 + 2 H2O (R03220, EC 1.3.3.3). Catalysed by coproporphyrinogen III oxidase: FAES_3306. Alternatively: Coproporphyrinogen III + 2 S-Adenosyl-L-methionine <=> Protoporphyrinogen IX + 2 CO2 + 2 L-Methionine + 2 5'-Deoxyadenosine (R06895, EC 1.3.98.3). Catalysed by oxygen-independent coproporphyrinogen III oxidase: FAES_2567.
9) Protoporphyrinogen IX => Protoporphyrin. Protoporphyrinogen IX + 3 Acceptor <=> Protoporphyrin + 3 Reduced acceptor (R12605, EC 1.3.99.-). Catalysed by protoporphyrinogen IX oxidase: FAES_4765.
10) Protoporphyrin => Heme. Protoporphyrin + Fe2+ <=> Heme + 2 H+ (R00310, EC 4.98.1.1). Catalysed by protoporphyrin/coproporphyrin ferrochelatase: FAES_4359.

[Reaction sequence 2 (genes listed for only part of it)]
1) L-Glutamyl-tRNA(Glu) => (S)-4-Amino-5-oxopentanoate. Reaction R04109 (FAES_1027), as in step 2 of reaction sequence 1.
2) (S)-4-Amino-5-oxopentanoate => 5-Aminolevulinate. Reaction R02272 (FAES_4181), as in step 3 of reaction sequence 1.
3) 5-Aminolevulinate => Porphobilinogen. Reaction R00036 (FAES_4954), as in step 4 of reaction sequence 1.
4) Porphobilinogen => Hydroxymethylbilane. Reaction R00084 (FAES_0235), as in step 5 of reaction sequence 1.
5) Hydroxymethylbilane => Uroporphyrinogen III. Reaction R03165 (FAES_1935), as in step 6 of reaction sequence 1.
6) Uroporphyrinogen III => Precorrin 2. 2 S-Adenosyl-L-methionine + Uroporphyrinogen III <=> 2 S-Adenosyl-L-homocysteine + Precorrin 2 (R03194, EC 2.1.1.107). Catalysed by uroporphyrin-III C-methyltransferase: FAES_2641, FAES_4326.
7) Precorrin 2 => Sirohydrochlorin. Precorrin 2 + NAD+ <=> Sirohydrochlorin + NADH + H+ (R03947, EC 1.3.1.76). Catalysed by precorrin-2 dehydrogenase: FAES_4453.
8) Sirohydrochlorin => Siroheme. Reaction R02864. No gene is listed for this step.

[Further reactions]
- Cob(II)yrinate a,c diamide => Adenosyl cobyrinate a,c diamide. 2 ATP + 2 Cob(II)yrinate a,c diamide + [Reduced NADPH---hemoprotein reductase] <=> 2 Triphosphate + 2 Adenosyl cobyrinate a,c diamide + [Oxidized NADPH---hemoprotein reductase] (R12184, EC 2.5.1.17). Catalysed by cob(I)alamin adenosyltransferase: FAES_5083.
- Dimethylbenzimidazole => N1-(5-Phospho-alpha-D-ribosyl)-5,6-dimethylbenzimidazole. Nicotinate D-ribonucleotide + Dimethylbenzimidazole <=> Nicotinate + N1-(5-Phospho-alpha-D-ribosyl)-5,6-dimethylbenzimidazole + H+ (R04148, EC 2.4.2.21). Catalysed by nicotinate-nucleotide--dimethylbenzimidazole phosphoribosyltransferase: cobT (FAES_2598).
- N1-(5-Phospho-alpha-D-ribosyl)-5,6-dimethylbenzimidazole => alpha-Ribazole. N1-(5-Phospho-alpha-D-ribosyl)-5,6-dimethylbenzimidazole + H2O <=> alpha-Ribazole + Orthophosphate (R04594, EC 3.1.3.73). Catalysed by alpha-ribazole phosphatase: gpmB (FAES_2600).
- Adenosine-GDP-cobinamide + alpha-Ribazole => Cobamide coenzyme. Cobamide coenzyme + GMP <=> Adenosine-GDP-cobinamide + alpha-Ribazole (R05223, EC 2.7.8.26). Catalysed by adenosylcobinamide-GDP ribazoletransferase: cobS (FAES_2599).
- Coproporphyrin III => Fe-coproporphyrin III. Fe-coproporphyrin III + 2 H+ <=> Coproporphyrin III + Fe2+ (R11329, EC 4.99.1.9). Catalysed by protoporphyrin/coproporphyrin ferrochelatase: FAES_4359.
- Cob(I)yrinate a,c diamide => Adenosyl cobyrinate a,c diamide. Cob(I)yrinate a,c diamide + ATP <=> Adenosyl cobyrinate a,c diamide + Triphosphate (R05220, EC 2.5.1.17). Catalysed by cob(I)alamin adenosyltransferase: FAES_5083.
- Uroporphyrinogen I => Coproporphyrinogen I. Uroporphyrinogen I <=> Coproporphyrinogen I + 4 CO2 (R04972, EC 4.1.1.37). Catalysed by uroporphyrinogen decarboxylase: FAES_1208.
- Protoporphyrin => Magnesium protoporphyrin. ATP + Protoporphyrin + Magnesium cation + H2O <=> ADP + Orthophosphate + Magnesium protoporphyrin + 2 H+ (R03877, EC 6.6.1.1). Catalysed by magnesium chelatase subunit I: FAES_0858.
- Heme => Heme O. Heme + H2O + trans,trans-Farnesyl diphosphate <=> Heme O + Diphosphate (R07411, EC 2.5.1.141). Catalysed by heme o synthase: ctaB (FAES_1077).
- Heme O => Heme A. Heme O + H2O + 2 Acceptor <=> Heme A + 2 Reduced acceptor (R07412, EC 1.17.99.9). Catalysed by heme a synthase: ctaA (FAES_1076).
- Cob(I)alamin => Cobamide coenzyme. ATP + Cob(I)alamin <=> Triphosphate + Cobamide coenzyme (R01492, EC 2.5.1.17). Catalysed by cob(I)alamin adenosyltransferase: FAES_5083.
- Cobinamide => Adenosyl cobinamide. ATP + Cobinamide <=> Triphosphate + Adenosyl cobinamide (R07268, EC 2.5.1.17). Catalysed by cob(I)alamin adenosyltransferase: FAES_5083.

The pathway described above: Porphyrin metabolism - Fibrella aestuarina
KEGG pathway fae00860
Class: Metabolism > Metabolism of cofactors and vitamins

[Modules complete in this genome]
- Heme biosynthesis, plants and bacteria, glutamate => heme (M00121)
